Hydrogen sulfide biosynthesis in Ophiocordyceps polyrhachis-furcata BCC 54312

Class: Sulfur metabolism. Proteins placed by automatic annotation (unreviewed entries).

Sub-pathway: sulfite from sulfate
Step 1 of 3: sulfate adenylyltransferase (EC 2.7.7.4); adenylyl-sulfate kinase (EC 2.7.1.25). Genes: MET3 (L249_3913, A0A367L5T5)
  sulfate + ATP + H(+) = adenosine 5'-phosphosulfate + diphosphate [RHEA:18133]
  adenosine 5'-phosphosulfate + ATP = 3'-phosphoadenylyl sulfate + ADP + H(+) [RHEA:24152]
